EMBL GEMs Corynebacterium urinapleomorphum Marseille P2799: Transport, Outer Membrane Porin
Organism: Corynebacterium urinapleomorphum Marseille P2799
23 reactions.
The model file names no subsystems; reactions are grouped by the subsystem or pathway that their identifiers have in BiGG, VMH, KEGG or MetaCyc, so a group may be only a fragment of its pathway.

- (R)-Propane-1,2-diol [extracellular space] <=> (R)-Propane-1,2-diol [periplasm]. (R)-Propane-1,2-diol transport via diffusion (extracellular to periplasm), no gene assigned.
- 4-Aminobutanoate [extracellular space] <=> 4-Aminobutanoate [periplasm]. 4-aminobutyrate transport via diffusion (extracellular to periplasm), no gene assigned.
- L-Aspartate [extracellular space] <=> L-Aspartate [periplasm]. L-aspartate transport via diffusion (extracellular to periplasm), no gene assigned.
- Cadmium [extracellular space] <=> Cadmium [periplasm]. Cadmium (Cd+2) transport via diffusion (extracellular to periplasm), no gene assigned.
- Choline [extracellular space] <=> Choline [periplasm]. Choline transport via diffusion (extracellular to periplasm), no gene assigned.
- Cu+ [extracellular space] <=> Cu+ [periplasm]. Copper (Cu+1) transport via diffusion (extracellular to periplasm), no gene assigned.
- D-Lactate [extracellular space] <=> D-Lactate [periplasm]. D-lactate transport via diffusion (extracellular to periplasm), no gene assigned.
- Fumarate [extracellular space] <=> Fumarate [periplasm]. Fumarate transport via diffusion (extracellular to periplasm), no gene assigned.
- Sn-Glycero-3-phosphoethanolamine [extracellular space] <=> Sn-Glycero-3-phosphoethanolamine [periplasm]. Glycero-3-phosphoethanolamine transport via diffusion (extracellular to periplasm), no gene assigned.
- L-Glutamine [extracellular space] <=> L-Glutamine [periplasm]. L-glutamine transport via diffusion (extracellular to periplasm), no gene assigned.
- Reduced glutathione [extracellular space] <=> Reduced glutathione [periplasm]. Glutathione transport via diffusion (extracellular to periplasm), no gene assigned.
- H2O [extracellular space] <=> H2O [periplasm]. H2O transport via diffusion (extracellular to periplasm), spontaneous (no gene).
- Hexanoate (n-C6:0) [extracellular space] <=> Hexanoate (n-C6:0) [periplasm]. Hexanoate transport via diffusion (extracellular to periplasm), no gene assigned.
- Myo-Inositol [extracellular space] <=> Myo-Inositol [periplasm]. Inositol transport via diffusion (extracellular to periplasm), no gene assigned.
- Potassium [extracellular space] <=> Potassium [periplasm]. Potassium transport via diffusion (extracellular to periplasm), no gene assigned.
- L-Lactate [extracellular space] <=> L-Lactate [periplasm]. L-lactate transport via diffusion (extracellular to periplasm), no gene assigned.
- L-Lysine [extracellular space] <=> L-Lysine [periplasm]. L-lysine transport via diffusion (extracellular to periplasm), no gene assigned.
- Ammonium [extracellular space] <=> Ammonium [periplasm]. Ammonia transport via diffusion (extracellular to periplasm), spontaneous (no gene).
- Nitrite [extracellular space] <=> Nitrite [periplasm]. Nitrite transport via diffusion (extracellular to periplasm), no gene assigned.
- Ornithine [extracellular space] <=> Ornithine [periplasm]. Ornithine transport via diffusion (extracellular to periplasm), no gene assigned.
- Propionate (n-C3:0) [extracellular space] <=> Propionate (n-C3:0) [periplasm]. Propionate transport via diffusion, no gene assigned.
- Uracil [extracellular space] <=> Uracil [periplasm]. Uracil transport via diffusion (extracellular to periplasm), no gene assigned.
- L-Valine [extracellular space] <=> L-Valine [periplasm]. L-valine transport via diffusion (extracellular to periplasm), no gene assigned.